Organism: Rhodococcus erythropolis PR4. Proteins placed by automatic annotation (unreviewed entries).

Sub-pathway: pyridoxal 5'-phosphate from pyridoxine 5'-phosphate
Step 1 of 1: pyridoxal 5'-phosphate synthase (EC 1.4.3.5). Genes: pdxH (RER_46150, C0ZMR5)
  pyridoxine 5'-phosphate + O2 = pyridoxal 5'-phosphate + H2O2 [RHEA:15149]
  pyridoxamine 5'-phosphate + O2 + H2O = pyridoxal 5'-phosphate + H2O2 + NH4(+) [RHEA:15817]

Pathway: pyridoxal 5'-phosphate salvage (cofactor metabolism) in Rhodococcus erythropolis PR4.
